Pathway: Glycosaminoglycan biosynthesis - chondroitin sulfate / dermatan sulfate - Colias croceus (clouded yellow)
KEGG pathway ccrc00532
Organism: Colias croceus (clouded yellow) (Eukaryotes > Animals > Insects > Lepidoptera)
Genes are placed on KEGG's reference pathway by orthology. The organism may not use every step.
Class: Metabolism > Glycan biosynthesis and metabolism

Glycosaminoglycans (GAGs) are linear polysaccharide chains consisting of repeating disaccharide units and form proteglycans by covalently attaching to their core proteins. Chondroitin sulfate (CS) is a glycosaminoglycan with the disaccharide unit of beta-D-galactosamine (GalNAc) and beta-D-glucuronic acid (GlcA), and often modified with ester-linked sulfate at certain positions. Dermatan sulfate (DS) is a modified form of CS, in which a portion of D-glucuronate residues is epimerized to L-iduronates (IdoA). CS and DS are linked to serine residues in core proteins via a linkage tetrasaccharide formed by the transfer of xylose and three more residues. The assembly process of CS is initiated by transferring GalNAc residue to the linkage tetrasaccharide. The polymerization is catalyzed by bifunctional enzymes (chondroitin synthases) possessing both beta 1,3 glucuronosyltransferase and beta 1,4 N-acetylgalactosaminyltransferase activities. Chondroitin polymerization also requires the action of the chondroitin polymerizing factor. There are various O-sulfation patterns in CS and DS, where 4-O sulfation and 6-O sulfation of GalNAc and 2-O-sulfation of the uronic acids (GlcA / IdoA) are mainly found.

Glycosaminoglycan biosynthesis, linkage tetrasaccharide (module M00057, complete in this genome)
(1) [Protein]-L-serine => (Xyl)1 (Ser)1. UDP-D-xylose + [Protein]-L-serine <=> UDP + G00154 (R05925, EC 2.4.2.26). Catalysed by protein xylosyltransferase: oxt (123694410).
(2) (Xyl)1 (Ser)1 => (Gal)1 (Xyl)1 (Ser)1. UDP-D-galactose + G00154 <=> UDP + G00155 (R05926, EC 2.4.1.133). Catalysed by xylosylprotein 4-beta-galactosyltransferase: 123702892.
(3) (Gal)1 (Xyl)1 (Ser)1 => (Gal)2 (Xyl)1 (Ser)1. UDP-D-galactose + G00155 <=> UDP + G00156 (R05927, EC 2.4.1.134). Catalysed by galactosylxylosylprotein 3-beta-galactosyltransferase: beta3GalTII (123700226).
(4) (Gal)2 (Xyl)1 (Ser)1 => (Gal)2 (GlcA)1 (Xyl)1 (Ser)1. UDP-D-glucuronate + G00156 <=> UDP + G00157 (R05928, EC 2.4.1.135). Catalysed by galactosylgalactosylxylosylprotein 3-beta-glucuronosyltransferase 3: GlcAT-I (123697344).

Glycosaminoglycan biosynthesis, chondroitin sulfate backbone (module M00058, partly present)
(1) (Gal)2 (GlcA)1 (Xyl)1 (Ser)1 => (Gal)2 (GalNAc)1 (GlcA)1 (Xyl)1 (Ser)1. Reaction R05929. No gene is listed for this step.
(2) (Gal)2 (GalNAc)1 (GlcA)1 (Xyl)1 (Ser)1 => (Gal)2 (GalNAc)1 (GlcA)2 (Xyl)1 (Ser)1. UDP-D-glucuronate + G00158 <=> UDP + G00159 (R05931, EC 2.4.1.226). Catalysed by chondroitin sulfate synthase: Chsy (123698614).
(3) (Gal)2 (GalNAc)1 (GlcA)2 (Xyl)1 (Ser)1 => (Gal)2 (GalNAc)2 (GlcA)2 (Xyl)1 (Ser)1. UDP-N-acetyl-D-galactosamine + G00159 <=> UDP + G00160 (R05932, EC 2.4.1.175). Catalysed by chondroitin sulfate synthase: Chsy.

Other genes on the map
* 123706186: carbohydrate sulfotransferase 11 [K01017; EC 2.8.2.5]

Modules complete in this genome
* Glycosaminoglycan biosynthesis, linkage tetrasaccharide (M00057)
